Polyamine metabolism > cadaverine biosynthesis
Oryza sativa Kitaake, MapMan bin assignment (PLAZA 5.0)

Identifier: 8.3
Parent bin: Polyamine metabolism
Child terms with annotated genes: Polyamine metabolism > cadaverine biosynthesis > lysine decarboxylase (1)

Polyamine metabolism > cadaverine biosynthesis > lysine decarboxylase (1):
OsKitaake03g413600
